L-alanine degradation via dehydrogenase pathway in Mycolicibacterium tusciae

Class: Amino-acid degradation. Proteins placed by automatic annotation (unreviewed entries).

Sub-pathway: NH(3) and pyruvate from L-alanine
Step 1 of 1: alanine dehydrogenase (EC 1.4.1.1). Genes: BST47_20945 (A0A1X0JL97)
  L-alanine + NAD(+) + H2O = pyruvate + NH4(+) + NADH + H(+) [RHEA:18405]
